S-methyl-L-methionine cycle

Organism: Sphagnum fallax
Source: SfallaxCyc enzyme list, placed on PMN pathways by enzyme name (computationally predicted pathway/genome database)

Identifier: PWY-5441
Synonyms: SMM cycle
Pathway class: L-methionine Salvage
Evidence in the reference record: experimental
References: PMID 12692340, 10747987

Summary (from the reference record of this pathway):
S-methylmethionine (SMM) is synthesized from methionine by methionine S-methyltransferase (MMT), a unique enzyme to plants. SMM has been hypothesized to be an essential methyl donor or transport form of sulfur. These remain to be tested. The SMM cycle has been hypothesized to rectify overshoots in the conversion of free methionine required for protein biosynthesis to adenosylmethionine in the SAM cycle (S-adenosyl-L-methionine cycle II) by providing a way to convert the methionine moiety locked up in adenosylmethionine back to free methionine. Alternatively, the SMM cycle has been hypothesized to regulate the cellular adenosylmethionine level hence the methylation ratio. Characterization of an Arabidopsis MMT knock-out mutant, which has a significant higher level of adenosylmethionine content and unaltered free methionine pool, indicates the SMM cycle contributes to regulation of cellular methylation ratio rather than preventing depletion of free methionine. SMM cycle operates through out the plant, and consumes one-half of the adenosylmethionine produced in the Arabidopsis leaves.

Reactions in order:
1. S-adenosyl-L-methionine + L-methionine => S-adenosyl-L-homocysteine + S-methyl-L-methionine (EC 2.1.1.12; METHIONINE-S-METHYLTRANSFERASE-RXN)
   enzyme: methionine S-methyltransferase, encoded by Sphfalx02G021400
   follows step 2
2. L-homocysteine + S-methyl-L-methionine => 2 L-methionine + H+ (EC 2.1.1.10; MMUM-RXN)
   enzyme: homocysteine S-methyltransferase, encoded by Sphfalx01G155100

Genes (2): Sphfalx02G021400, Sphfalx01G155100
